Organism: Secale cereale
Source: MapMan bin assignment (PLAZA 5.0)

Genes assigned to this bin (2):
- GWHGASIY003989
- GWHGASIY003990

MapMan bin: Cell cycle organisation > mitosis and meiosis > chromosome segregation > centromere assembly and maintenance > histone H3 variant (CENH3)
Identifier: 13.3.2.2.3
Parent bin: Cell cycle organisation > mitosis and meiosis > chromosome segregation > centromere assembly and maintenance
